# Tryptophan metabolism - Streptomyces rochei
KEGG pathway srj00380
Organism: Streptomyces rochei (Prokaryotes > Bacteria > Actinomycetota > Streptomyces)
Derived from the reference map by orthology, which does not show that the pathway is active here.
Class: Metabolism > Amino acid metabolism

[Reactions]
* L-Tryptophan => L-Formylkynurenine. L-Tryptophan + Oxygen <=> L-Formylkynurenine (R00678, EC 1.13.11.11). Catalysed by tryptophan 2,3-dioxygenase: SRO_0338, SRO_3474.
* 3-Hydroxy-L-kynurenine => 3-Hydroxyanthranilate. 3-Hydroxy-L-kynurenine + H2O <=> 3-Hydroxyanthranilate + L-Alanine (R02668, EC 3.7.1.3). Catalysed by kynureninase: SRO_3473.
* 3-Hydroxyanthranilate => Cinnavalininate. 2 3-Hydroxyanthranilate + 4 Oxygen <=> Cinnavalininate + 2 Superoxide + 2 Hydrogen peroxide + 2 H+ (R02670, EC 1.11.1.21, 1.11.1.6). Catalysed by catalase: SRO_0576, SRO_0976, SRO_1633, SRO_2601; catalase-peroxidase: SRO_6931.
* Indole-3-acetaldehyde => Indole-3-acetate. Indole-3-acetaldehyde + NAD+ + H2O <=> Indole-3-acetate + NADH + H+ (R02678, EC 1.2.1.3). Catalysed by aldehyde dehydrogenase (NAD+): SRO_2848, SRO_3341, SRO_5126, SRO_5762.
* (Indol-3-yl)acetamide => Indole-3-acetate. (Indol-3-yl)acetamide + H2O <=> Indole-3-acetate + Ammonia (R03096, EC 3.5.1.4, 3.5.1.-). Catalysed by amidase: SRO_0879, SRO_0921, SRO_1105, SRO_3122; indoleacetamide hydrolase: SRO_0336.
* L-Formylkynurenine => Formylanthranilate. L-Formylkynurenine + H2O <=> Formylanthranilate + L-Alanine (R03936, EC 3.7.1.3). Catalysed by kynureninase: SRO_3473.
* L-Kynurenine => Anthranilate. L-Kynurenine + H2O <=> Anthranilate + L-Alanine (R00987, EC 3.7.1.3). Catalysed by kynureninase: SRO_3473.
* 2-Oxoadipate => Glutaryl-CoA. 2-Oxoadipate + CoA + NAD+ <=> Glutaryl-CoA + CO2 + NADH + H+ (R01933, EC 1.2.1.-). Catalysed by dihydrolipoyl dehydrogenase: SRO_1726, SRO_5281.
* Glutaryl-CoA => Crotonoyl-CoA. Glutaryl-CoA + Electron-transferring flavoprotein <=> Crotonoyl-CoA + Reduced electron-transferring flavoprotein + CO2 (R02488, EC 1.3.8.6). Catalysed by glutaryl-CoA dehydrogenase: SRO_5722.
* Crotonoyl-CoA => (S)-3-Hydroxybutanoyl-CoA. (S)-3-Hydroxybutanoyl-CoA <=> Crotonoyl-CoA + H2O (R03026, EC 4.2.1.17). Catalysed by enoyl-CoA hydratase: SRO_2377; 3-hydroxyacyl-CoA dehydrogenase / enoyl-CoA hydratase / 3-hydroxybutyryl-CoA epimerase: SRO_1231.
* (S)-3-Hydroxybutanoyl-CoA => Acetoacetyl-CoA. (S)-3-Hydroxybutanoyl-CoA + NAD+ <=> Acetoacetyl-CoA + NADH + H+ (R01975, EC 1.1.1.35). Catalysed by 3-hydroxyacyl-CoA dehydrogenase / enoyl-CoA hydratase / 3-hydroxybutyryl-CoA epimerase: SRO_1231.
* Acetoacetyl-CoA => Acetyl-CoA. 2 Acetyl-CoA <=> CoA + Acetoacetyl-CoA (R00238, EC 2.3.1.16, 2.3.1.9). Catalysed by acetyl-CoA C-acetyltransferase: SRO_1232, SRO_2438, SRO_4393, SRO_5109, SRO_5449, SRO_6658.
* 5-Hydroxyindoleacetaldehyde => 5-Hydroxyindoleacetate. 5-Hydroxyindoleacetaldehyde + NAD+ + H2O <=> 5-Hydroxyindoleacetate + H+ + NADH (R04903, EC 1.2.1.3). Catalysed by aldehyde dehydrogenase (NAD+): SRO_2848, SRO_3341, SRO_5126, SRO_5762.
